A KEGG organism pathway
Organism: Cyclobacterium amurskyense (Prokaryotes > Bacteria > Bacteroidota > Cyclobacterium)
Projected from a reference pathway through KEGG orthologs, so not all of it need apply to this organism.
Only part of this genome's gene assignments is listed here.

## Reactions
- L-Histidine => Hercynine. L-Histidine + 3 S-Adenosyl-L-methionine + H+ <=> Hercynine + 3 S-Adenosyl-L-homocysteine (R01169, EC 2.1.1.44). Catalysed by L-histidine Nalpha-methyltransferase: CA2015_1910.

The pathway described above: Histidine metabolism - Cyclobacterium amurskyense
KEGG pathway camu00340
Class: Metabolism > Amino acid metabolism
